One subsystem of AGORA2 Eggerthella lenta AB8n2, a genome-scale metabolic model of Eggerthella lenta AB8n2, version 2.01: 23 reactions and 54 genes.

1. 5-deoxyadenosine nuclosidase
   5-Deoxyadenosine + H2O => 5-deoxyribose + Adenine  (cytosol)

2. acetylornithine transaminase, EC 2.6.1.11
   N(2)-acetyl-L-ornithine + 2-Oxoglutarate <=> 2-acetamido-5-oxopentanoate + L-glutamate  (cytosol)
   Genes: Eggerthella_lenta_AB8n2.CDS.1794 or Eggerthella_lenta_AB8n2.CDS.1794_CDS
   MetaNetX MNXR30610

3. glutamate 5-kinase, EC 2.7.2.11
   ATP + L-glutamate => ADP + L-Glutamate 5-phosphate  (cytosol)
   Genes: Eggerthella_lenta_AB8n2.CDS.1579 or Eggerthella_lenta_AB8n2.CDS.1579_CDS
   MetaNetX MNXR32778

4. Glutamate-5-semialdehyde dehydrogenase, reversible, EC 1.2.1.41
   L-Glutamate 5-phosphate + H+ + NADPH <=> L-Glutamate 5-semialdehyde + NADP+ + phosphate  (cytosol)
   Genes: Eggerthella_lenta_AB8n2.CDS.1580_CDS or Eggerthella_lenta_AB8n2.CDS.1580
   MetaNetX MNXR2454

5. ornithine transacetylase, EC 2.3.1.35
   N(2)-acetyl-L-ornithine + L-glutamate <=> N-acetyl-L-glutamate(2-) + Ornithine  (cytosol)
   Genes: Eggerthella_lenta_AB8n2.CDS.1796 or Eggerthella_lenta_AB8n2.CDS.1796_CDS or Eggerthella_lenta_AB8n2.CDS.2213_CDS or Eggerthella_lenta_AB8n2.CDS.2213
   MetaNetX MNXR32051

6. acetylglutamate kinase, EC 2.7.2.8
   N-acetyl-L-glutamate(2-) + ATP => N-acetyl-L-gamma-glutamyl phosphate(3-) + ADP  (cytosol)
   Genes: (Eggerthella_lenta_AB8n2.CDS.1795 or Eggerthella_lenta_AB8n2.CDS.1795_CDS) or (Eggerthella_lenta_AB8n2.CDS.1795_CDS or Eggerthella_lenta_AB8n2.CDS.1795)
   MetaNetX MNXR382

7. L-Arginine:glycine amidinotransferase
   4-Aminobutanoate + L-arginine <=> 4-Guanidinobutanoate + Ornithine  (cytosol)
   Genes: Eggerthella_lenta_AB8n2.CDS.2025 or Eggerthella_lenta_AB8n2.CDS.2025_CDS

8. ornithine transaminase, EC 2.6.1.13
   2-Oxoglutarate + Ornithine => L-Glutamate 5-semialdehyde + L-glutamate  (cytosol)
   MetaNetX MNXR32050

9. Agmantine deiminase, EC 3.5.3.12
   agmatinium(2+) + H2O => N-Carbamoylputrescine + Ammonium  (cytosol)
   Genes: Eggerthella_lenta_AB8n2.CDS.2919 or Eggerthella_lenta_AB8n2.CDS.1916 or Eggerthella_lenta_AB8n2.CDS.939_CDS or Eggerthella_lenta_AB8n2.CDS.2909_CDS or Eggerthella_lenta_AB8n2.CDS.2919_CDS or Eggerthella_lenta_AB8n2.CDS.2909 or Eggerthella_lenta_AB8n2.CDS.1916_CDS or Eggerthella_lenta_AB8n2.CDS.939
   MetaNetX MNXR81576

10. allophanate hydrolase, EC 3.5.1.54
   Allophanate + H2O + 3 H+ => 2 CO2 + 2 Ammonium  (cytosol)
   Genes: (Eggerthella_lenta_AB8n2.CDS.2262 or Eggerthella_lenta_AB8n2.CDS.2262_CDS) and (Eggerthella_lenta_AB8n2.CDS.2261_CDS or Eggerthella_lenta_AB8n2.CDS.2261)
   MetaNetX MNXR81667

11. amidase, EC 3.5.1.4
   4-Guanidinobutanamide + H2O => 4-Guanidinobutanoate + Ammonium  (cytosol)
   Genes: Eggerthella_lenta_AB8n2.CDS.1725_CDS or Eggerthella_lenta_AB8n2.CDS.1725
   MetaNetX MNXR81677

12. amidase, EC 3.5.1.4
   H2O + 2-Phenylacetamide => Ammonium + phenylacetate  (cytosol)
   Genes: Eggerthella_lenta_AB8n2.CDS.1725_CDS or Eggerthella_lenta_AB8n2.CDS.1725
   MetaNetX MNXR81678

13. amidase, EC 3.5.1.4
   Acetamide + H2O => Acetate + Ammonium  (cytosol)
   Genes: Eggerthella_lenta_AB8n2.CDS.1725_CDS or Eggerthella_lenta_AB8n2.CDS.1725
   MetaNetX MNXR81680

14. amidase, EC 3.5.1.4
   Acrylamide + H2O => acrylate + Ammonium  (cytosol)
   Genes: Eggerthella_lenta_AB8n2.CDS.1725 or Eggerthella_lenta_AB8n2.CDS.1725_CDS
   MetaNetX MNXR81681

15. Arginine deiminase, EC 3.5.3.6
   L-arginine + H2O => L-citrulline + Ammonium  (cytosol)
   Genes: (Eggerthella_lenta_AB8n2.CDS.2874 or Eggerthella_lenta_AB8n2.CDS.1651_CDS or Eggerthella_lenta_AB8n2.CDS.1651 or Eggerthella_lenta_AB8n2.CDS.2874_CDS) or (Eggerthella_lenta_AB8n2.CDS.2874_CDS or Eggerthella_lenta_AB8n2.CDS.1651 or Eggerthella_lenta_AB8n2.CDS.1651_CDS or Eggerthella_lenta_AB8n2.CDS.2874)
   MetaNetX MNXR81722

16. Carbamate kinase, EC 2.7.2.2
   ATP + CO2 + Ammonium <=> ADP + Carbamoyl phosphate + 2 H+  (cytosol)
   Genes: Eggerthella_lenta_AB8n2.CDS.2908_CDS or Eggerthella_lenta_AB8n2.CDS.2918 or Eggerthella_lenta_AB8n2.CDS.1653_CDS or Eggerthella_lenta_AB8n2.CDS.2908 or Eggerthella_lenta_AB8n2.CDS.1653 or Eggerthella_lenta_AB8n2.CDS.3117_CDS or Eggerthella_lenta_AB8n2.CDS.2918_CDS or Eggerthella_lenta_AB8n2.CDS.1064 or Eggerthella_lenta_AB8n2.CDS.3117 or Eggerthella_lenta_AB8n2.CDS.1064_CDS or Eggerthella_lenta_AB8n2.CDS.3124_CDS or Eggerthella_lenta_AB8n2.CDS.3124
   MetaNetX MNXR81878

17. L-Erythro-4-Hydroxyglutamate:2-Oxoglutarate Aminotransferase, EC 2.6.1.1
   2-Oxoglutarate + erythro-4-hydroxy-L-glutamate(1-) => 4-hydroxy-2-oxoglutarate(2-) + L-glutamate  (cytosol)
   Genes: Eggerthella_lenta_AB8n2.CDS.2877_CDS or Eggerthella_lenta_AB8n2.CDS.2877 or Eggerthella_lenta_AB8n2.CDS.2271 or Eggerthella_lenta_AB8n2.CDS.2271_CDS
   MetaNetX MNXR33771

18. gamma-glutamyl-gamma aminobutyric acid dehydrogenase, EC 1.2.1.-
   gamma-glutamyl-gamma-butyraldehyde + H2O + NADP+ <=> gamma-glutamyl-gamma aminobutyric acid + 2 H+ + NADPH  (cytosol)
   Genes: Eggerthella_lenta_AB8n2.CDS.658_CDS or Eggerthella_lenta_AB8n2.CDS.658
   MetaNetX MNXR2598

19. Gamma-glutamyl-gamma aminobutyric acid dehydrogenase, NAD, EC 1.2.1.-
   gamma-glutamyl-gamma-butyraldehyde + H2O + NAD+ <=> gamma-glutamyl-gamma aminobutyric acid + 2 H+ + NADH  (cytosol)
   Genes: Eggerthella_lenta_AB8n2.CDS.658 or Eggerthella_lenta_AB8n2.CDS.658_CDS
   MetaNetX MNXR85589

20. 5-Methylthioribose-1-Phosphate Isomerase, EC 5.3.1.23
   5-Methylthio-5-deoxy-D-ribose 1-phosphate <=> 5-Methylthio-5-deoxy-D-ribulose 1-phosphate  (cytosol)
   Genes: Eggerthella_lenta_AB8n2.CDS.246_CDS or Eggerthella_lenta_AB8n2.CDS.246
   Rhea 19992; KEGG R04420; MetaNetX MNXR101759

21. L-ProlineNADP+ 5-oxidoreductase, EC 1.5.1.2
   NADP+ + L-proline <=> 1-Pyrroline-5-carboxylate + 2 H+ + NADPH  (cytosol)
   Genes: Eggerthella_lenta_AB8n2.CDS.1482_CDS or Eggerthella_lenta_AB8n2.CDS.1482
   MetaNetX MNXR7299

22. L-ProlineNAD+ 5-Oxidoreductase, EC 1.5.1.2, 1.5.99.8
   NAD+ + L-proline => 1-Pyrroline-5-carboxylate + 2 H+ + NADH  (cytosol)
   Genes: Eggerthella_lenta_AB8n2.CDS.1482_CDS or Eggerthella_lenta_AB8n2.CDS.1482
   Rhea 14108; KEGG R01248; MetaNetX MNXR102303

23. Succinylarginine dihydrolase, EC 2.6.1.69
   2 H2O + 2 H+ + N2-Succinyl-L-arginine => CO2 + 2 Ammonium + N2-Succinyl-L-ornithine  (cytosol)
   Genes: Eggerthella_lenta_AB8n2.CDS.2874_CDS or Eggerthella_lenta_AB8n2.CDS.2874 or Eggerthella_lenta_AB8n2.CDS.1651 or Eggerthella_lenta_AB8n2.CDS.1651_CDS
   MetaNetX MNXR84149

Genes: Eggerthella_lenta_AB8n2.CDS.1795, Eggerthella_lenta_AB8n2.CDS.1795_CDS, Eggerthella_lenta_AB8n2.CDS.1794, Eggerthella_lenta_AB8n2.CDS.1794_CDS, Eggerthella_lenta_AB8n2.CDS.2919, Eggerthella_lenta_AB8n2.CDS.1916, Eggerthella_lenta_AB8n2.CDS.939_CDS, Eggerthella_lenta_AB8n2.CDS.2909_CDS, Eggerthella_lenta_AB8n2.CDS.2919_CDS, Eggerthella_lenta_AB8n2.CDS.2909, Eggerthella_lenta_AB8n2.CDS.1916_CDS, Eggerthella_lenta_AB8n2.CDS.939, Eggerthella_lenta_AB8n2.CDS.2262, Eggerthella_lenta_AB8n2.CDS.2262_CDS, Eggerthella_lenta_AB8n2.CDS.2261_CDS, Eggerthella_lenta_AB8n2.CDS.2261, Eggerthella_lenta_AB8n2.CDS.1725_CDS, Eggerthella_lenta_AB8n2.CDS.1725, Eggerthella_lenta_AB8n2.CDS.2025, Eggerthella_lenta_AB8n2.CDS.2025_CDS, Eggerthella_lenta_AB8n2.CDS.2874, Eggerthella_lenta_AB8n2.CDS.1651_CDS, Eggerthella_lenta_AB8n2.CDS.1651, Eggerthella_lenta_AB8n2.CDS.2874_CDS, Eggerthella_lenta_AB8n2.CDS.2908_CDS, Eggerthella_lenta_AB8n2.CDS.2918, Eggerthella_lenta_AB8n2.CDS.1653_CDS, Eggerthella_lenta_AB8n2.CDS.2908, Eggerthella_lenta_AB8n2.CDS.1653, Eggerthella_lenta_AB8n2.CDS.3117_CDS, Eggerthella_lenta_AB8n2.CDS.2918_CDS, Eggerthella_lenta_AB8n2.CDS.1064, Eggerthella_lenta_AB8n2.CDS.3117, Eggerthella_lenta_AB8n2.CDS.1064_CDS, Eggerthella_lenta_AB8n2.CDS.3124_CDS, Eggerthella_lenta_AB8n2.CDS.3124, Eggerthella_lenta_AB8n2.CDS.2877_CDS, Eggerthella_lenta_AB8n2.CDS.2877, Eggerthella_lenta_AB8n2.CDS.2271, Eggerthella_lenta_AB8n2.CDS.2271_CDS, Eggerthella_lenta_AB8n2.CDS.1580_CDS, Eggerthella_lenta_AB8n2.CDS.1580, Eggerthella_lenta_AB8n2.CDS.658_CDS, Eggerthella_lenta_AB8n2.CDS.658, Eggerthella_lenta_AB8n2.CDS.1579, Eggerthella_lenta_AB8n2.CDS.1579_CDS, Eggerthella_lenta_AB8n2.CDS.246_CDS, Eggerthella_lenta_AB8n2.CDS.246, Eggerthella_lenta_AB8n2.CDS.1796, Eggerthella_lenta_AB8n2.CDS.1796_CDS, Eggerthella_lenta_AB8n2.CDS.2213_CDS, Eggerthella_lenta_AB8n2.CDS.2213, Eggerthella_lenta_AB8n2.CDS.1482_CDS, Eggerthella_lenta_AB8n2.CDS.1482

Subsystem: Arginine and proline metabolism